Riboflavin/FAD biosynthesis in Aneurinibacillus soli CB4

Genome GCF_002355375.1 (Bacilli); 7 of 12 orthologous groups present.

- ribA, GTP cyclohydrolase II (COG0807; EC 3.5.4.25): CB4_RS16030 (WP_096466777.1, 397 aa)
  GTP + 4 H2O = 2,5-diamino-6-hydroxy-4-(5-phosphoribosylamino)-pyrimidine + formate + 2 phosphate + 3 H(+)
- RibD1, Diaminohydroxyphosphoribosylaminopyrimidine deaminase (COG0117; EC 3.5.4.26): CB4_RS16040 (WP_096466779.1, 371 aa)
  2,5-diamino-6-hydroxy-4-(5-phosphoribosylamino)-pyrimidine + H2O + H(+) = 5-amino-6-(5-phospho-D-ribosylamino)uracil + NH4(+)
- RibD2, 5-amino-6-(5-phosphoribosylamino)uracil reductase (COG1985; EC 1.1.1.193): CB4_RS16040 (WP_096466779.1, 371 aa)
  5-amino-6-(5-phospho-D-ribitylamino)uracil + NADP(+) = 5-amino-6-(5-phospho-D-ribosylamino)uracil + NADPH + H(+)
- RibB, 3,4-dihydroxy-2-butanone 4-phosphate synthase (COG0108; EC 4.1.99.12): CB4_RS16030 (WP_096466777.1, 397 aa)
  D-ribulose 5-phosphate = (2S)-2-hydroxy-3-oxobutyl phosphate + formate + H(+)
- RibE, 6,7-dimethyl-8-ribityllumazine synthase (COG0054; EC 2.5.1.78): CB4_RS16025 (WP_096466776.1, 155 aa)
  (2S)-2-hydroxy-3-oxobutyl phosphate + 5-amino-6-(D-ribitylamino)uracil = 6,7-dimethyl-8-(1-D-ribityl)lumazine + phosphate + 2 H2O + H(+)
- RibC, Riboflavin synthase (COG0307; EC 2.5.1.9): CB4_RS16035 (WP_096466778.1, 216 aa)
  2 6,7-dimethyl-8-(1-D-ribityl)lumazine + H(+) = 5-amino-6-(D-ribitylamino)uracil + riboflavin
- RibF1, FAD synthase (COG0196; EC 2.7.7.2): CB4_RS09350 (WP_096465277.1, 314 aa)
  FMN + ATP + H(+) = FAD + diphosphate
Not found in this genome: gch3 (COG2429), ArfB (COG1402), RibCA (COG1731), RifK (COG1339), RibL (COG0615)
